Glycerophospholipid metabolism in Pseudomonas pohangensis

Class: Membrane lipid metabolism. Proteins placed by automatic annotation (unreviewed entries).

Member: glycerol-3-phosphate dehydrogenase [NAD(P)(+)] (EC 1.1.1.94); glycerol-3-phosphate dehydrogenase (NAD(+)) (EC 1.1.1.8). Genes: gpsA (SAMN05216296_1048, A0A1H2EST4)
  sn-glycerol 3-phosphate + NAD(+) = dihydroxyacetone phosphate + NADH + H(+) [RHEA:11092]
  sn-glycerol 3-phosphate + NADP(+) = dihydroxyacetone phosphate + NADPH + H(+) [RHEA:11096]
